Organism: Mycolicibacterium mucogenicum DSM 44124. Proteins placed by automatic annotation (unreviewed entries).

Member: phosphoenolpyruvate guanylyltransferase (EC 2.7.7.105). Genes: cofC (C1S78_010750, A0A8E4W4P7)
  phosphoenolpyruvate + GTP + H(+) = enolpyruvoyl-2-diphospho-5'-guanosine + diphosphate [RHEA:30519]

Pathway: coenzyme F420 biosynthesis (cofactor biosynthesis) in Mycolicibacterium mucogenicum DSM 44124.
